SRD5A3
Organism: Homo sapiens
Evidence: text mining, prediction, high-throughput screens or automatic expansion of pathway diagrams; not curated as such by hand
Identifier: Q9H8P0
Protein name: Polyprenal reductase

Text-mined or predicted regulation:
- Transcription factors without a cited paper, each regulates transcription of SRD5A3: CEBPA, CTCF, E2F4, EGR1, ESR1, ETS1, FOS, GATA2, GATA3, HNF4A, STAT1, TAL1, TFAP2C [PAZAR, DoRothEA confidence D]; E2F1, TCF4 [ENCODE-proximal]; FOXA1 [JASPAR, PAZAR, DoRothEA confidence C]; NFYB [ReMap, DoRothEA confidence D]